Organism: Gilliamella bombicola. Proteins placed by automatic annotation (unreviewed entries).

Sub-pathway: (S)-dihydroorotate from bicarbonate
Step 1 of 3: carbamoyl-phosphate synthase (glutamine-hydrolyzing) (EC 6.3.5.5); glutaminase (EC 3.5.1.2). Genes: carA (GA0061081_104105, A0A1C4BDT6)
  hydrogencarbonate + L-glutamine + 2 ATP + H2O = carbamoyl phosphate + L-glutamate + 2 ADP + phosphate + 2 H(+) [RHEA:18633]
  L-glutamine + H2O = L-glutamate + NH4(+) [RHEA:15889]
Step 1 of 3: carbamoyl-phosphate synthase (glutamine-hydrolyzing) (EC 6.3.5.5); carbamoyl-phosphate synthase (ammonia) (EC 6.3.4.16). Genes: carB (GA0061081_104104, A0A1C4BDJ5)
  hydrogencarbonate + L-glutamine + 2 ATP + H2O = carbamoyl phosphate + L-glutamate + 2 ADP + phosphate + 2 H(+) [RHEA:18633]
  hydrogencarbonate + NH4(+) + 2 ATP = carbamoyl phosphate + 2 ADP + phosphate + 2 H(+) [RHEA:18029]

Sub-pathway: UMP from orotate
Step 1 of 2: orotate phosphoribosyltransferase (EC 2.4.2.10). Genes: pyrE (GA0061081_10932, A0A1C4CJ99)
  orotidine 5'-phosphate + diphosphate = orotate + 5-phospho-alpha-D-ribose 1-diphosphate [RHEA:10380]
Step 2 of 2: orotidine-5'-phosphate decarboxylase (EC 4.1.1.23). Genes: pyrF (GA0061081_10638, A0A1C4BX78)
  orotidine 5'-phosphate + H(+) = UMP + CO2 [RHEA:11596]

Not placed at a step:
Other members. Genes: GA0061081_102185 (A0A1C4A0W0)

Pathway: UMP biosynthesis via de novo pathway (pyrimidine metabolism) in Gilliamella bombicola.
